Organism: Paraburkholderia caballeronis. Proteins placed by automatic annotation (unreviewed entries).

Sub-pathway: FAD from FMN
Step 1 of 1: FAD synthase (EC 2.7.7.2); riboflavin kinase (EC 2.7.1.26). Genes: SAMN05192542_10715 (A0A1H7PJJ7)
  FMN + ATP + H(+) = FAD + diphosphate [RHEA:17237]
  riboflavin + ATP = FMN + ADP + H(+) [RHEA:14357]

Pathway: FAD biosynthesis (cofactor biosynthesis) in Paraburkholderia caballeronis.
